Organism: Rubrobacter taiwanensis. Proteins placed by automatic annotation (unreviewed entries).

Member: 6-carboxytetrahydropterin synthase (EC 4.1.2.50). Genes: E0L93_01755 (A0A4R1BR78)
  7,8-dihydroneopterin 3'-triphosphate + H2O = 6-carboxy-5,6,7,8-tetrahydropterin + triphosphate + acetaldehyde + 2 H(+) [RHEA:27966]

Pathway: 7-cyano-7-deazaguanine biosynthesis (purine metabolism) in Rubrobacter taiwanensis.
